Terpenoid backbone biosynthesis in Micrococcus luteus trpE16
Subsystem of AGORA2 Micrococcus luteus trpE16, a genome-scale metabolic model of Micrococcus luteus trpE16, version 2.01. It holds 17 reactions and 8 genes.
Reactions are grouped by the subsystem they have in other AGORA2 strains.

- Glyceraldehyde 3-phosphate + proton + Pyruvate => Carbon dioxide + 1-deoxy-D-xylulose 5-phosphate in the cytoplasm. 1-deoxy-D-xylulose 5-phosphate synthase (EC 4.1.3.37), encoded by Micrococcus_luteus_trpE16__.RAST.CDS.1286.
- 1-deoxy-D-xylulose 5-phosphate + proton + Nicotinamide adenine dinucleotide phosphate - reduced <=> 2-C-methyl-D-erythritol 4-phosphate + Nicotinamide adenine dinucleotide phosphate in the cytoplasm. 1-deoxy-D-xylulose reductoisomerase, reversible (EC 1.1.1.267), encoded by Micrococcus_luteus_trpE16__.RAST.CDS.686.
- 2-C-methyl-D-erythritol 4-phosphate + CTP + proton => 4-(cytidine 5-diphospho)-2-C-methyl-D-erythritol + Diphosphate in the cytoplasm. 2-C-methyl-D-erythritol 4-phosphate cytidylyltransferase (EC 2.7.7.60), no gene assigned.
- 4-(cytidine 5-diphospho)-2-C-methyl-D-erythritol + ATP => 2-phospho-4-(cytidine 5-diphospho)-2-C-methyl-D-erythritol + ADP + proton in the cytoplasm. 4-(cytidine 5-diphospho)-2-C-methyl-D-erythritol kinase (EC 2.7.1.148), encoded by Micrococcus_luteus_trpE16__.RAST.CDS.532.
- 2-phospho-4-(cytidine 5-diphospho)-2-C-methyl-D-erythritol => 2-C-methyl-D-erythritol 2,4-cyclodiphosphate + CMP in the cytoplasm. 2-C-methyl-D-erythritol 2,4-cyclodiphosphate synthase (EC 4.6.1.12), encoded by Micrococcus_luteus_trpE16__.RAST.CDS.376.
- 2-C-methyl-D-erythritol 2,4-cyclodiphosphate + Nicotinamide adenine dinucleotide - reduced => 1-hydroxy-2-methyl-2-(E)-butenyl 4-diphosphate + Water + Nicotinamide adenine dinucleotide in the cytoplasm. 2C-methyl-D-erythritol 2,4 cyclodiphosphate dehydratase (EC 1.17.7.1), encoded by Micrococcus_luteus_trpE16__.RAST.CDS.688.
- 1-hydroxy-2-methyl-2-(E)-butenyl 4-diphosphate + proton + Nicotinamide adenine dinucleotide - reduced => Dimethylallyl diphosphate + Water + Nicotinamide adenine dinucleotide in the cytoplasm. 1-hydroxy-2-methyl-2-(E)-butenyl 4-diphosphate reductase (dmpp) (EC 1.17.1.2), encoded by Micrococcus_luteus_trpE16__.RAST.CDS.1618.
- 1-hydroxy-2-methyl-2-(E)-butenyl 4-diphosphate + proton + Nicotinamide adenine dinucleotide phosphate - reduced <=> Dimethylallyl diphosphate + Water + Nicotinamide adenine dinucleotide phosphate in the cytoplasm. 4-hydroxy-3-methylbut-2-enyl diphosphate reductase (NADP), reversible (EC 1.17.1.2), encoded by Micrococcus_luteus_trpE16__.RAST.CDS.1618.
- 1-hydroxy-2-methyl-2-(E)-butenyl 4-diphosphate + proton + Nicotinamide adenine dinucleotide - reduced => Water + Isopentenyl diphosphate + Nicotinamide adenine dinucleotide in the cytoplasm. 1-hydroxy-2-methyl-2-(E)-butenyl 4-diphosphate reductase (ipdp) (EC 1.17.1.2), encoded by Micrococcus_luteus_trpE16__.RAST.CDS.1618.
- 2-trans,6-trans,10-trans-geranylgeranyl diphosphate(3-) + Isopentenyl diphosphate => all-trans-Pentaprenyl diphosphate + Diphosphate in the cytoplasm. geranylgeranyltranstransferase (EC 2.5.1.81), encoded by Micrococcus_luteus_trpE16__.RAST.CDS.1355.
- Isopentenyl diphosphate + all-trans-Pentaprenyl diphosphate => all-trans-Hexaprenyl diphosphate + Diphosphate in the cytoplasm. trans-pentaprenyltranstransferase (EC 2.5.1.90), encoded by Micrococcus_luteus_trpE16__.RAST.CDS.1355.
- all-trans-Hexaprenyl diphosphate + Isopentenyl diphosphate => all-trans-Heptaprenyl diphosphate + Diphosphate in the cytoplasm. trans-hexaprenyltranstransferase (EC 2.5.1.30), encoded by Micrococcus_luteus_trpE16__.RAST.CDS.1355.
- all-trans-Heptaprenyl diphosphate + Isopentenyl diphosphate => all-trans-Octaprenyl diphosphate + Diphosphate in the cytoplasm. all-trans-Heptaprenyltransferase (EC 2.5.1.90), encoded by Micrococcus_luteus_trpE16__.RAST.CDS.1355.
- 1-hydroxy-2-methyl-2-(E)-butenyl 4-diphosphate + proton + Nicotinamide adenine dinucleotide phosphate - reduced => Water + Isopentenyl diphosphate + Nicotinamide adenine dinucleotide phosphate in the cytoplasm. isopentenyl-diphosphateNAD(P)+ oxidoreductase (EC 1.17.1.2), encoded by Micrococcus_luteus_trpE16__.RAST.CDS.1618.
- 2 2-trans,6-trans,10-trans-geranylgeranyl diphosphate(3-) <=> Prephytoene diphosphate + Diphosphate in the cytoplasm. geranylgeranyltransferase (EC 2.5.1.32), encoded by Micrococcus_luteus_trpE16__.RAST.CDS.2113.
- Prephytoene diphosphate <=> Phytoene + Diphosphate in the cytoplasm. geranylgeranyltransferase (EC 2.5.1.32), encoded by Micrococcus_luteus_trpE16__.RAST.CDS.2113.
- Prephytoene diphosphate <=> 15-cis-Phytoene + Diphosphate in the cytoplasm. geranylgeranyltransferase (EC 2.5.1.32), encoded by Micrococcus_luteus_trpE16__.RAST.CDS.2113.

Genes: Micrococcus_luteus_trpE16__.RAST.CDS.532, Micrococcus_luteus_trpE16__.RAST.CDS.1618, Micrococcus_luteus_trpE16__.RAST.CDS.686, Micrococcus_luteus_trpE16__.RAST.CDS.1286, Micrococcus_luteus_trpE16__.RAST.CDS.2113, Micrococcus_luteus_trpE16__.RAST.CDS.1355, Micrococcus_luteus_trpE16__.RAST.CDS.688, Micrococcus_luteus_trpE16__.RAST.CDS.376